Pathway: Vancomycin resistance - Candidatus Rhabdochlamydia porcellionis
KEGG pathway rpor01502
Organism: Candidatus Rhabdochlamydia porcellionis (Prokaryotes > Bacteria > Chlamydiota > Rhabdochlamydia)
Genes are placed on KEGG's reference pathway by orthology. The organism may not use every step.
Only part of this genome's gene assignments is listed here.
Class: Human Diseases > Drug resistance: antimicrobial

Genes:
  RHAB15C_0000371: Phospho-N-acetylmuramoyl-pentapeptide-transferase [K01000; EC 2.7.8.13]
  RHAB15C_0000137: D-alanine--D-alanine ligase A [K01921; EC 6.3.2.4]
  RHAB15C_0000377: UDP-N-acetylmuramate--L-alanine ligase [K01921; EC 6.3.2.4]
  RHAB15C_0000370: UDP-N-acetylmuramoyl-tripeptide--D-alanyl-D-alanine ligase [K01929; EC 6.3.2.10]
  RHAB15C_0000376: UDP-N-acetylglucosamine--N-acetylmuramyl-(pentapeptide) pyrophosphoryl-undecaprenol N-acetylglucosamine transferase [K02563; EC 2.4.1.227]
